Cell wall organisation > lignin > monolignol conjugation and polymerization > lignin peroxidase
Phyllostachys edulis, MapMan bin assignment (PLAZA 5.0)

Identifier: 21.6.2.3
Parent bin: Cell wall organisation > lignin > monolignol conjugation and polymerization

Genes assigned to this bin (7):
- PH02Gene13174
- PH02Gene14559
- PH02Gene18483
- PH02Gene18484
- PH02Gene18485
- PH02Gene22856
- PH02Gene23181
